EMBL GEMs Malonomonas rubra DSM 5091: Aromatic Compounds Degradation, B Ketoadipate pathway
Organism: Malonomonas rubra DSM 5091
4 reactions and 1 gene.
The model file names no subsystems; reactions are grouped by the subsystem or pathway that their identifiers have in BiGG, VMH, KEGG or MetaCyc, so a group may be only a fragment of its pathway.

- 3-Dehydroshikimate => H2O + 3,4-Dihydroxybenzoate in the cytosol. Dehydroshikimate dehydratase (EC 4.2.1.118), no gene assigned.
- O2 + 3,4-Dihydroxybenzoate => 2 H+ + Cis,cis-Butadiene-1,2,4-tricarboxylate in the cytosol. Protocatechuate 3 4 dioxygenase (EC 1.13.11.3), no gene assigned.
- H+ + Cis,cis-Butadiene-1,2,4-tricarboxylate => 4-Carboxymuconolactone in the cytosol. MUCCY kt (EC 5.5.1.2), no gene assigned.
- H2O + 5-Oxo-4,5-dihydrofuran-2-acetate => H+ + 3-Oxoadipate in the cytosol. 3-oxoadipate enol-lactone hydrolase (EC 3.1.1.24), encoded by WP_084092181.1.